Coenzyme A biosynthesis in Helicobacter winghamensis

Class: Cofactor biosynthesis. Proteins placed by automatic annotation (unreviewed entries).

Sub-pathway: CoA from (R)-pantothenate
Step 1 of 5: pantothenate kinase (EC 2.7.1.33). Genes: coaX (BCM31_02575, A0A2N3PIV4)
  (R)-pantothenate + ATP = (R)-4'-phosphopantothenate + ADP + H(+) [RHEA:16373]
Step 3 of 5: phosphopantothenoylcysteine decarboxylase (EC 4.1.1.36); phosphopantothenate--cysteine ligase (CTP) (EC 6.3.2.5). Genes: coaBC (BCM31_00470, A0A2N3PHV5)
  N-[(R)-4-phosphopantothenoyl]-L-cysteine + H(+) = (R)-4'-phosphopantetheine + CO2 [RHEA:16793]
  (R)-4'-phosphopantothenate + L-cysteine + CTP = N-[(R)-4-phosphopantothenoyl]-L-cysteine + CMP + diphosphate + H(+) [RHEA:19397]
Step 4 of 5: pantetheine-phosphate adenylyltransferase (EC 2.7.7.3). Genes: coaD (BCM31_07310, A0A2N3PJY4)
  (R)-4'-phosphopantetheine + ATP + H(+) = 3'-dephospho-CoA + diphosphate [RHEA:19801]
Step 5 of 5: dephospho-CoA kinase (EC 2.7.1.24). Genes: coaE (BCM31_04835, A0A2N3PJ88)
  3'-dephospho-CoA + ATP = ADP + CoA + H(+) [RHEA:18245]
